Protein homeostasis > protein quality control > smallHsp holdase chaperone activities > class-ER protein
Coffea canephora, MapMan bin assignment (PLAZA 5.0)

Identifier: 19.1.8.12
Parent bin: Protein homeostasis > protein quality control > smallHsp holdase chaperone activities

Genes assigned to this bin (1):
- Cc02_g23670
